L-threonine biosynthesis in Streptomyces himastatinicus ATCC 53653

Class: Amino-acid biosynthesis. Proteins placed by automatic annotation (unreviewed entries).

Sub-pathway: L-threonine from L-aspartate
Step 1 of 5: aspartate kinase (EC 2.7.2.4). Genes: SSOG_04619 (D9WAA9)
  L-aspartate + ATP = 4-phospho-L-aspartate + ADP [RHEA:23776]
Step 2 of 5: aspartate-semialdehyde dehydrogenase (EC 1.2.1.11). Genes: asd (SSOG_04620, D9WAB0), asd (SSOG_05821, D9WRI7)
  L-aspartate 4-semialdehyde + phosphate + NADP(+) = 4-phospho-L-aspartate + NADPH + H(+) [RHEA:24284]
Step 3 of 5: homoserine dehydrogenase (EC 1.1.1.3). Genes: SSOG_02959 (D9WG29)
  L-homoserine + NAD(+) = L-aspartate 4-semialdehyde + NADH + H(+) [RHEA:15757]
  L-homoserine + NADP(+) = L-aspartate 4-semialdehyde + NADPH + H(+) [RHEA:15761]
Step 4 of 5: homoserine kinase (EC 2.7.1.39). Genes: thrB (SSOG_02957, D9WG27)
  L-homoserine + ATP = O-phospho-L-homoserine + ADP + H(+) [RHEA:13985]
Step 5 of 5: threonine synthase (EC 4.2.3.1). Genes: SSOG_02958 (D9WG28)
  O-phospho-L-homoserine + H2O = L-threonine + phosphate [RHEA:10840]
